Aromatic Compound degradation in Aquifex aeolicus VF5
Subsystem of EMBL GEMs Aquifex aeolicus VF5, a genome-scale metabolic model of Aquifex aeolicus VF5. It holds 9 reactions and 1 gene.
The model file names no subsystems; reactions are grouped by the subsystem or pathway that their identifiers have in BiGG, VMH, KEGG or MetaCyc, so a group may be only a fragment of its pathway.

1. Benzaldehyde dehydrogenase (BZDH), EC 1.2.1.29
   H2O + NAD+ + Benzaldehyde => 2 H+ + NADH + Benzoate  (cytosol)
   Genes: NP_213133.1

2. Succinyl:benzoate CoA transferase (SUCBZT1)
   4 H+ + Succinyl-CoA + Benzoate <=> Succinate + Benzoyl-CoA  (cytosol)

3. Benzoylsuccinyl-CoA thiolase (BSCT)
   CoA + 4 H+ + O-Succinylbenzoyl-CoA <=> Succinyl-CoA + Benzoyl-CoA  (cytosol)

4. Benzylsuccinate CoA-transferase (BZSCT), EC 2.8.3.15
   Succinyl-CoA + Benzylsuccinate <=> Succinate + Benzylsuccinyl-CoA  (cytosol)

5. Benzylsuccinyl-CoA dehydrogenase (BZSCD)
   FADH2 + E-Phenylitaconyl-CoA => FAD + Benzylsuccinyl-CoA  (cytosol)

6. Benzylsuccinate synthase (BZSS), EC 4.1.99.11
   Fumarate + Toluene <=> Benzylsuccinate  (cytosol)

7. Phenylitaconyl-CoA hydratase (PICH), EC 4.2.1.-
   H2O + E-Phenylitaconyl-CoA <=> (Hydroxymethylphenyl)succinyl-CoA  (cytosol)

8. 2-[hydroxy(phenyl)methyl]-succinyl-CoA dehydrogenase (HMPSCD)
   NAD+ + (Hydroxymethylphenyl)succinyl-CoA <=> H+ + NADH + O-Succinylbenzoyl-CoA  (cytosol)

9. VNDH 2 (VNDH_2), EC 1.2.1.64
   H2O + NAD+ + 4-Hydroxybenzaldehyde => 4-Hydroxybenzoate + 2 H+ + NADH  (cytosol)
   Genes: NP_213133.1